Organism: Niveispirillum lacus. Proteins placed by automatic annotation (unreviewed entries).

Member: tRNA (guanine(46)-N(7))-methyltransferase (EC 2.1.1.33). Genes: trmB (CHU95_13055, A0A255YVW3)
  guanosine(46) in tRNA + S-adenosyl-L-methionine = N(7)-methylguanosine(46) in tRNA + S-adenosyl-L-homocysteine [RHEA:42708]

Pathway: N(7)-methylguanine-tRNA biosynthesis (trna modification) in Niveispirillum lacus.
